Pathway: Valine, leucine and isoleucine biosynthesis - Secundilactobacillus malefermentans
KEGG pathway lmae00290
Organism: Secundilactobacillus malefermentans (Prokaryotes > Bacteria > Bacilli > Secundilactobacillus)
The steps and any description are KEGG's general ones. This genome's genes are matched to them by orthology.
Only part of this genome's gene assignments is listed here.
Class: Metabolism > Amino acid metabolism

Reactions
  3-Methyl-2-oxobutanoic acid => L-Valine. L-Valine + 2-Oxoglutarate <=> 3-Methyl-2-oxobutanoic acid + L-Glutamate (R01214, EC 2.6.1.42). Catalysed by branched-chain amino acid aminotransferase: FGL90_08040.
  (S)-3-Methyl-2-oxopentanoic acid => L-Isoleucine. L-Isoleucine + 2-Oxoglutarate <=> (S)-3-Methyl-2-oxopentanoic acid + L-Glutamate (R02199, EC 2.6.1.42). Catalysed by branched-chain amino acid aminotransferase: FGL90_08040.
  L-Leucine <=> 4-Methyl-2-oxopentanoate. L-Leucine + 2-Oxoglutarate <=> 4-Methyl-2-oxopentanoate + L-Glutamate (R01090, EC 2.6.1.42). Catalysed by branched-chain amino acid aminotransferase: FGL90_08040.
